A KEGG organism pathway
Organism: Cuniculiplasma divulgatum (Prokaryotes > Archaea > Thermoplasmatota > Cuniculiplasma)
Projected from a reference pathway through KEGG orthologs, so not all of it need apply to this organism.

Genes
CPM_0868: transcription initiation factor IIB [K03124]
CPM_0506: TATA-box binding protein (TBP), component of TFIID and TFIIIB [K03120]
CPM_0284: nucleotide excision repair helicase XPD [K10844; EC 5.6.2.3]

The pathway described above: Basal transcription factors - Cuniculiplasma divulgatum
KEGG pathway cdiv03022
Class: Genetic Information Processing > Transcription
